Clusters of the STRING functional association network
Organism: Erythranthe guttata
Each line gives the genes, then the name.

A0A022Q1K6, A0A022Q4M9, A0A022QB93, A0A022RN04, A0A022S0Y8 -> Mixed, incl. Primary miRNA binding, and SNRNP25, ubiquitin-like domain
A0A022PUH0, A0A022PUK4, A0A022PV08, A0A022PVS9, A0A022PWP4, A0A022PX85, A0A022PZC5, A0A022Q8S5, A0A022QCC1, A0A022QIT8, A0A022QJZ2, A0A022QLP4, A0A022QQ24, A0A022QSL8, A0A022QWB9, A0A022R0E5, A0A022R0J5, A0A022R1S9, A0A022R286, A0A022R3F5, A0A022R7C8, A0A022R8J6, A0A022R9U5, A0A022RSY7, A0A022RW05, A0A022RY46, A0A022S3L0 -> Mostly uncharacterized, incl. Fasciclin-like arabinogalactan protein, and Protein of unknown function, DUF573
A0A022PUK4, A0A022PV08, A0A022PWP4, A0A022PX85, A0A022PZC5, A0A022QCC1, A0A022QIT8, A0A022QLP4, A0A022QQ24, A0A022QSL8, A0A022QWB9, A0A022R1S9, A0A022R286, A0A022R3F5, A0A022R7C8, A0A022RW05, A0A022RY46 -> Mostly uncharacterized, incl. Protein of unknown function, DUF573, and rRNA processing/ribosome biogenesis
A0A022PUK4, A0A022PV08, A0A022PWP4, A0A022PX85, A0A022PZC5, A0A022QIT8, A0A022QSL8, A0A022QWB9, A0A022R1S9, A0A022R286, A0A022R3F5, A0A022RW05 -> Mixed, incl. Protein of unknown function, DUF573, and Protein FERTILITY RESTORER RF2-like
A0A022PUK4, A0A022PV08, A0A022PWP4, A0A022PX85, A0A022QIT8, A0A022R1S9, A0A022R286 -> Mixed, incl. Protein FERTILITY RESTORER RF2-like, and Fasciclin-like arabinogalactan protein
A0A022PZC5, A0A022QSL8, A0A022QWB9, A0A022R3F5, A0A022RW05 -> Mixed, incl. Protein PIN-LIKES 1/3/4/5/7, and Zinc finger, C3HC4 type (RING finger)
A0A022PUH0, A0A022PVS9, A0A022Q8S5, A0A022QJZ2, A0A022R0E5, A0A022R0J5, A0A022R8J6, A0A022R9U5, A0A022RSY7, A0A022S3L0 -> Mixed, incl. Thioredoxin-like fold domain-containing protein MRL7/MRL7L, and Pectin methyltransferase CGR2/3
A0A022QJZ2, A0A022R0E5, A0A022R8J6, A0A022RSY7, A0A022S3L0 -> Mixed, incl. Cell junction assembly, and Protein BIG GRAIN 1-like
A0A022PUH0, A0A022PVS9, A0A022Q8S5, A0A022R0J5, A0A022R9U5 -> Mixed, incl. Thioredoxin-like fold domain-containing protein MRL7/MRL7L, and Pectin methyltransferase CGR2/3
A0A022PPG4, A0A022PS95, A0A022QAM3, A0A022RCL9, A0A022RLB7, A0A022RXV5 -> Mixed, incl. Glycosyl hydrolases family 28, and Amb_all
A0A022PN28, A0A022PPA4, A0A022PPB1, A0A022PQ40, A0A022PRT7, A0A022PY18, A0A022PZA1, A0A022Q056, A0A022Q5J1, A0A022Q626, A0A022Q7A2, A0A022Q893, A0A022Q9P6, A0A022QDH9, A0A022QF16, A0A022QJH1, A0A022QL60, A0A022QMK4, A0A022QW67, A0A022QZ49, A0A022R2B4, A0A022R6X4, A0A022R7L7, A0A022R877, A0A022R8X2, A0A022RB92, A0A022RCQ6, A0A022RDA3, A0A022RH27, A0A022RH85, A0A022RHR4, A0A022RJ77, A0A022RJY1, A0A022RK20, A0A022RLY7, A0A022RMH2, A0A022RPM7, A0A022RRI3, A0A022RTA8, A0A022RZX4, A0A022S0B7 -> Mixed, incl. Protein BPS1, chloroplastic, and At1g76070-like
A0A022PN28, A0A022PPB1, A0A022PRT7, A0A022PZA1, A0A022Q056, A0A022Q5J1, A0A022Q893, A0A022Q9P6, A0A022QDH9, A0A022QJH1, A0A022QL60, A0A022QMK4, A0A022QZ49, A0A022R2B4, A0A022RB92, A0A022RDA3, A0A022RH27, A0A022RMH2, A0A022RPM7 -> Mixed, incl. Protein BPS1, chloroplastic, and Protein N-terminus binding
A0A022PN28, A0A022PPB1, A0A022PRT7, A0A022Q056, A0A022Q893, A0A022Q9P6, A0A022QDH9, A0A022QL60, A0A022QMK4, A0A022QZ49, A0A022RB92, A0A022RH27, A0A022RMH2 -> Mixed, incl. Protein BPS1, chloroplastic, and Protein N-terminus binding
A0A022PRT7, A0A022Q056, A0A022Q893, A0A022QL60, A0A022QZ49, A0A022RMH2 -> Mixed, incl. Membrane-associated kinase regulator 2/5, and Protein BIG GRAIN 1-like
A0A022PZA1, A0A022Q5J1, A0A022QJH1, A0A022R2B4, A0A022RDA3, A0A022RPM7 -> Mixed, incl. VQ motif-containing protein 15/22, and Protein BPS1, chloroplastic
A0A022PQ40, A0A022PY18, A0A022Q7A2, A0A022QF16, A0A022QW67, A0A022R6X4, A0A022R7L7, A0A022R877, A0A022R8X2, A0A022RCQ6, A0A022RH85, A0A022RHR4, A0A022RJ77, A0A022RJY1, A0A022RK20, A0A022RLY7, A0A022RRI3, A0A022RTA8, A0A022RZX4, A0A022S0B7 -> Mixed, incl. At1g76070-like, and Protein BPS1, chloroplastic
A0A022Q7A2, A0A022R6X4, A0A022R7L7, A0A022R877, A0A022R8X2, A0A022RH85, A0A022RHR4, A0A022RLY7 -> Mixed, incl. At1g76070-like, and Protein of unknown function DUF3527
A0A022PY18, A0A022QF16, A0A022RJ77, A0A022RK20, A0A022RTA8, A0A022RZX4 -> Mixed, incl. WEB family, and Wall-associated receptor kinase C-terminal
A0A022PNX2, A0A022PQ10, A0A022PQ14, A0A022PQ16, A0A022PQH5, A0A022PRJ9, A0A022PTG3, A0A022PVD0, A0A022PYN8, A0A022Q0H6, A0A022Q7X7, A0A022Q8R1, A0A022QBB6, A0A022QC47, A0A022QH95, A0A022QI89, A0A022QM91, A0A022QUB7, A0A022QUC3, A0A022R7Y5, A0A022R823, A0A022RFP9, A0A022RG80, A0A022RHL9, A0A022RNV0, A0A022RPJ8, A0A022RTC0, A0A022RW64, A0A022RWK3, A0A022RX49, A0A022RXW4, A0A022RY29, A0A022RYY8, A0A022RZ40, A0A022RZC3, A0A022S4T8 -> Mixed, incl. Domain of unknown function DUF4378, and Protein BPS1, chloroplastic
A0A022PNX2, A0A022PQ10, A0A022PQ14, A0A022PQH5, A0A022PRJ9, A0A022Q0H6, A0A022Q8R1, A0A022QBB6, A0A022QC47, A0A022QM91, A0A022R7Y5, A0A022RFP9, A0A022RPJ8, A0A022RTC0, A0A022RW64, A0A022RXW4, A0A022RY29, A0A022RYY8, A0A022RZ40, A0A022S4T8 -> Mixed, incl. Domain of unknown function DUF4378, and Protein SOSEKI, magnoliopsida
A0A022PNX2, A0A022PQ10, A0A022PQH5, A0A022PRJ9, A0A022Q8R1, A0A022QC47, A0A022R7Y5, A0A022RFP9, A0A022RPJ8, A0A022RTC0, A0A022RY29, A0A022S4T8 -> Mixed, incl. DUF3741-associated sequence motif, and Protein SOSEKI, magnoliopsida
A0A022PNX2, A0A022PQH5, A0A022PRJ9, A0A022QC47, A0A022R7Y5, A0A022RFP9 -> Mixed, incl. Protein SOSEKI, magnoliopsida, and Domain of unknown function DUF3741
A0A022PQ14, A0A022Q0H6, A0A022QBB6, A0A022RW64, A0A022RXW4 -> Mixed, incl. Protein LONGIFOLIA 1/2, and Protein BPS1, chloroplastic
A0A022PQ16, A0A022PTG3, A0A022PVD0, A0A022Q7X7, A0A022QI89, A0A022QUB7, A0A022R823, A0A022RG80, A0A022RHL9, A0A022RX49, A0A022RZC3 -> Mostly uncharacterized, incl. CRIB domain-containing protein RIC2/4, and Domain of unknown function DUF4408
A0A022PVD0, A0A022QUB7, A0A022R823, A0A022RG80, A0A022RX49 -> Mixed, incl. Domain of unknown function DUF4408, and DNA demethylase activity
A0A022PPB9, A0A022PR55, A0A022PRL2, A0A022PUF9, A0A022PUL8, A0A022PVE1, A0A022PVI1, A0A022PZZ7, A0A022Q1P5, A0A022Q2P2, A0A022QAD0, A0A022QBF7, A0A022QCR5, A0A022QGR7, A0A022QL86, A0A022QR96, A0A022QS11, A0A022QSP1, A0A022QWP9, A0A022R8J1, A0A022RAI0, A0A022RB76, A0A022RBG5, A0A022RCA2, A0A022RDA9, A0A022RH23, A0A022RKE3, A0A022RL79, A0A022RMY7, A0A022RVE8, A0A022RWG7, A0A022RY57, A0A022RYC6, A0A022RYM2, A0A022RZS1, A0A022S161, A0A022S372 -> Mostly uncharacterized, incl. External side of plasma membrane, and BURP domain
A0A022PPB9, A0A022PR55, A0A022PRL2, A0A022PUF9, A0A022PVI1, A0A022Q1P5, A0A022QAD0, A0A022QBF7, A0A022QCR5, A0A022QGR7, A0A022QL86, A0A022QR96, A0A022QSP1, A0A022QWP9, A0A022RCA2, A0A022RDA9, A0A022RH23, A0A022RKE3, A0A022RL79, A0A022RMY7, A0A022RVE8, A0A022RWG7, A0A022RY57, A0A022RYM2, A0A022RZS1, A0A022S372 -> Mostly uncharacterized, incl. BURP domain, and Movement in host
A0A022PPB9, A0A022PR55, A0A022PRL2, A0A022PUF9, A0A022PVI1, A0A022Q1P5, A0A022QAD0, A0A022QCR5, A0A022QGR7, A0A022QR96, A0A022QSP1, A0A022QWP9, A0A022RDA9, A0A022RH23, A0A022RKE3, A0A022RL79, A0A022RMY7, A0A022RWG7, A0A022RY57, A0A022RZS1, A0A022S372 -> Mostly uncharacterized, incl. BURP domain, and KIP1-like protein
A0A022PR55, A0A022PRL2, A0A022PVI1, A0A022Q1P5, A0A022QSP1, A0A022QWP9, A0A022RKE3, A0A022RL79 -> Mixed, incl. Fasciclin domain, and BURP domain
A0A022PUF9, A0A022QGR7, A0A022RWG7, A0A022RY57, A0A022RZS1 -> Mixed, incl. Protein of unknown function DUF1666, and Wound-induced protein
A0A022QBF7, A0A022QL86, A0A022RCA2, A0A022RVE8, A0A022RYM2 -> Mixed, incl. Transport of virus in multicellular host, and NFD6/NOXY2-like
A0A022PUL8, A0A022PVE1, A0A022PZZ7, A0A022Q2P2, A0A022QS11, A0A022R8J1, A0A022RAI0, A0A022RB76, A0A022RBG5, A0A022RYC6, A0A022S161 -> Mixed, incl. DRM complex, and Rhodanese-like domain-containing protein STR4-like
A0A022PUL8, A0A022PVE1, A0A022Q2P2, A0A022RBG5, A0A022S161 -> Mixed, incl. Rhodanese-like domain-containing protein STR4-like, and External side of plasma membrane
A0A022PTF3, A0A022PXY7, A0A022QBQ7, A0A022QCN9, A0A022QG68, A0A022QHA2, A0A022QHX8, A0A022QIY0, A0A022QNR1, A0A022QSC7, A0A022QX66, A0A022QZN1, A0A022R9S9, A0A022RAN3, A0A022RF46, A0A022RIN4, A0A022RLE5, A0A022RNS0, A0A022RVX3, A0A022S349, A0A022S3Q9 -> Mostly uncharacterized, incl. Protein N-terminus binding, and Zinc finger protein GIS/GIS2/ZFP8
A0A022PTF3, A0A022QBQ7, A0A022QCN9, A0A022QG68, A0A022QHA2, A0A022QHX8, A0A022QIY0, A0A022QNR1, A0A022QZN1, A0A022RLE5, A0A022RNS0, A0A022S349 -> Mostly uncharacterized, incl. Protein N-terminus binding, and Regulation of monopolar cell growth
A0A022PTF3, A0A022QG68, A0A022QHA2, A0A022QIY0, A0A022QNR1, A0A022RNS0 -> Mixed, incl. Protein N-terminus binding, and Protein OCTOPUS-like
A0A022Q5C4, A0A022QH33, A0A022QI22, A0A022QQW0, A0A022R3G9, A0A022RZN1 -> Pectinesterase
A0A022PXY7, A0A022QX66, A0A022R9S9, A0A022RF46, A0A022RIN4, A0A022RVX3, A0A022S3Q9 -> Mixed, incl. Zinc finger protein GIS/GIS2/ZFP8, and Probable zinc-ribbon domain
A0A022PRB0, A0A022Q800, A0A022QBJ8, A0A022QIJ2, A0A022QKI1, A0A022QNS2, A0A022QPI7, A0A022R093, A0A022R488, A0A022R916, A0A022RFN5, A0A022RGB4, A0A022RIC6, A0A022RP59, A0A022RSN7, A0A022RZB0, A0A022RZV0 -> Mostly uncharacterized, incl. Filament-like plant protein, and IRK-interacting protein-like
A0A022PRB0, A0A022QBJ8, A0A022QKI1, A0A022R488, A0A022R916, A0A022RFN5, A0A022RGB4, A0A022RP59, A0A022RZB0, A0A022RZV0 -> Mixed, incl. Filament-like plant protein, and IRK-interacting protein-like
